EMBL GEMs Dyella thiooxydans ATSB10: Reactions with no subsystem
Organism: Dyella thiooxydans ATSB10
22 reactions and 12 genes.

- Acetaldehyde + H+ + NADPH → Ethanol + NADP+ in the cytosol. Alcohol dehydrogenase (ethanol, NADP) (EC 1.1.1.71), encoded by WP_063670971.1.
- Arsenate + Reduced thioredoxin → Arsenite + H2O + Oxidized thioredoxin in the cytosol. Arsenate reductase (thioredoxin) (EC 1.20.4.4), no gene assigned.
- L-Homocysteine + L-Serine → H2O + L Cystathionine in the cytosol. Cystathionine b synthase, no gene assigned.
- H2O + L Cystathionine → 2-Oxobutanoate + L-Cysteine + Ammonium in the cytosol. Cystathionine g lyase, encoded by WP_063674030.1.
- 2 Reduced glutathione + S-Sulfo-L-cysteine ⇌ L-Cysteine + Oxidized glutathione + H+ + Sulfite in the cytosol. SCYSSL, no gene assigned.
- 0.000215957 10-Formyltetrahydrofolate + 0.497466 L-Alanine + 0.000215957 S-Adenosyl-L-methionine + 0.286451 L-Arginine + 0.233442 L-Asparagine + 0.233442 L-Aspartate + 52.4155 ATP + 0.00504062 Calcium + 0.00504062 Chloride + 0.000557809 CoA + 9.68419e-05 Co2+ + 0.129292 CTP + 0.000686609 Cu2+ + 0.0886878 L-Cysteine + 0.0253397 DATP + 0.0261638 DCTP + 0.0261638 DGTP + 0.0253397 DTTP + 0.000215957 FAD + 0.00650293 Fe2+ + 0.00756142 Fe3+ + 0.254849 L-Glutamine + 0.254849 L-Glutamate + 0.59329 Glycine + 0.208303 GTP + 47.0666 H2O + 0.0917461 L-Histidine + 0.281354 L-Isoleucine + 0.189029 Potassium + 0.436303 L-Leucine + 0.332324 L-Lysine + 0.148832 L-Methionine + 0.00840103 Magnesium + 0.000215957 5,10-Methylenetetrahydrofolate + 0.000669178 Mn2+ + 9.68419e-05 Menaquinol 8 + 0.00177318 NAD+ + 0.000432883 NADP+ + 0.179414 L-Phenylalanine + 0.214074 L-Proline + 0.000215957 Pyridoxal 5'-phosphate + 0.000215957 Riboflavin + 0.208977 L-Serine + 0.004201 Sulfate + 0.000215957 5,6,7,8-Tetrahydrofolate + 0.000215957 Thiamine diphosphate + 0.245675 L-Threonine + 0.0550478 L-Tryptophan + 0.133541 L-Tyrosine + 0.0968419 Undecaprenyl-diphospho-N-acetylmuramoyl-(N-acetylglucosamine)-L-ala-D-glu-meso-2,6-diaminopimeloyl-D-ala-D-ala + 0.139553 UTP + 0.409798 L-Valine + 0.000330231 Zinc → 52.2462 ADP + 52.2462 H+ + 52.242 Phosphate + 0.749462 Diphosphate in the cytosol. Biomass reaction, no gene assigned.
- (S)-3-Hydroxydodecanoyl-CoA ⇌ H2O + Trans Dodec 2 enoyl CoA in the cytosol. 3 hydroxyacyl CoA dehydratase  3 hydroxydodecanoyl CoA, no gene assigned.
- Glutaredoxin (oxidized) + 2 Reduced glutathione → Glutaredoxin (reduced) + Oxidized glutathione in the cytosol. Glutaredoxin reductase (EC 1.8.4.2), encoded by WP_063671304.1 or WP_063672514.1.
- Oxidized glutathione + 2 H2O ⇌ 2 Reduced glutathione + Hydrogen peroxide in the extracellular space. Glutathione peroxidase, encoded by WP_063671380.1.
- Acetoacetyl-CoA + H+ + NADH ⇌ NAD+ + S 3 Hydroxybutyryl CoA in the cytosol. 3 hydroxyacyl CoA dehydrogenase  acetoacetyl CoA, encoded by WP_063671077.1.
- S 3 Hydroxybutyryl CoA ⇌ Crotonoyl-CoA + H2O in the cytosol. 3 hydroxyacyl CoA dehydratase  3 hydroxybutanoyl CoA, no gene assigned.
- (S)-2-Acetolactate + H+ + NADPH → (R)-2,3-Dihydroxy-3-methylbutanoate + NADP+ in the cytosol. Acetohydroxy acid isomeroreductase (EC 1.1.1.86), encoded by WP_063673589.1.
- 3-Oxohexanoyl-CoA + CoA → Acetyl-CoA + Butanoyl-CoA in the cytosol. 3-ketoacyl-CoA thiolase (EC 2.3.1.9), encoded by WP_063671753.1 or WP_063673529.1.
- Acetoacetyl-CoA + Acetyl-CoA + H2O → CoA + H+ + Hydroxymethylglutaryl CoA in the cytosol. Hydroxymethylglutaryl CoA synthase (ir) (EC 2.3.3.10), no gene assigned.
- 3-Oxooctanoyl-CoA + CoA → Acetyl-CoA + Hexanoyl-CoA (n-C6:0CoA) in the cytosol. 3-ketoacyl-CoA thiolase (EC 2.3.1.9), encoded by WP_063673529.1.
- 3-Oxodecanoyl-CoA + CoA → Acetyl-CoA + Octanoyl-CoA (n-C8:0CoA) in the cytosol. 3-ketoacyl-CoA thiolase (EC 2.3.1.9), encoded by WP_063673529.1.
- 3-Oxododecanoyl-CoA + CoA → Acetyl-CoA + Decanoyl-CoA (n-C10:0CoA) in the cytosol. 3-ketoacyl-CoA thiolase (EC 2.3.1.9), encoded by WP_063673529.1.
- 3-Oxotetradecanoyl-CoA + CoA → Acetyl-CoA + Dodecanoyl-CoA (n-C12:0CoA) in the cytosol. 3-ketoacyl-CoA thiolase (EC 2.3.1.9), encoded by WP_063673529.1.
- 3-Oxohexadecanoyl-CoA + CoA → Acetyl-CoA + Tetradecanoyl-CoA (n-C14:0CoA) in the cytosol. 3-ketoacyl-CoA thiolase (EC 2.3.1.9), encoded by WP_063673529.1.
- D-Glucose 6-phosphate + H2O → D-Glucose + Phosphate in the cytosol. PPGKr (EC 3.1.3.9), encoded by WP_063669910.1.
- L-Glutamate + N-Succinyl-2-L-amino-6-oxoheptanedioate → 2-Oxoglutarate + N-Succinyl-LL-2,6-diaminoheptanedioate in the cytosol. Succinyldiaminopimelate transaminase (EC 2.6.1.17), encoded by WP_063673853.1.
- D-Fructose → D-Glucose in the cytosol. Xylose isomerase (EC 5.3.1.5), encoded by WP_063670937.1.

Genes: WP_063670971.1, WP_063674030.1, WP_063671304.1, WP_063672514.1, WP_063671380.1, WP_063671077.1, WP_063673589.1, WP_063671753.1, WP_063673529.1, WP_063669910.1, WP_063673853.1, WP_063670937.1